MapMan bin: Carbohydrate metabolism > galactose metabolism > D-galactokinase
Species: Coffea canephora
Database: MapMan bin assignment (PLAZA 5.0)
Identifier: 3.7.1
Parent bin: Carbohydrate metabolism > galactose metabolism

Genes assigned to this bin (1):
- Cc03_g00640
